Cobalamin transport and metabolism - Equus asinus (ass)
KEGG pathway eai04980
Organism: Equus asinus (ass) (Eukaryotes > Animals > Mammals > Perissodactyla)
Derived from the reference map by orthology, which does not show that the pathway is active here.
Class: Organismal Systems > Digestive system

## Interactions and regulation (reference wiring, genes placed by orthology)
TCN1 binds Cyanocobalamin/Methylcobalamin/Cobamide coenzyme.
ZNF143/ZNF76 binds HCFC1.
ZNF143/ZNF76 is linked to THAP11 (relation type not given).
HCFC1 induces expression of MMACHC.
MMAB activates Cob(II)alamin by binding.
Cobamide coenzyme activates MMUT.
Cobamide coenzyme binds MMAA.
MMAA binds MMUT.
CBLIF binds Cyanocobalamin/Methylcobalamin/Cobamide coenzyme.
TCN2 binds Cyanocobalamin/Methylcobalamin/Cobamide coenzyme.
TCN2 binds CD320.
CD320 binds TCN2.
TCN2 dissociates from Cyanocobalamin/Methylcobalamin/Cobamide coenzyme.
Hydroxocobalamin/Cyanocobalamin/Methylcobalamin activates MMACHC by binding.
Cob(II)alamin binds MMADHC.
Cob(II)alamin activates MMADHC by binding.
MMADHC changes state to Cob(II)alamin.
[Methionine synthase]-cob(II)alamin activates MTRR by binding.

## Genes
MTR (106834688): methionine synthase isoform X1 [K00548; EC 2.1.1.13]
MTRR (106823000): methionine synthase reductase [K00597; EC 1.16.1.8]
MMAB (106848083): LOW QUALITY PROTEIN: corrinoid adenosyltransferase [K00798; EC 2.5.1.17]
MMUT (106827037): methylmalonyl-CoA mutase, mitochondrial [K01847; EC 5.4.99.2]
ABCD4 (106827726): lysosomal cobalamin transporter ABCD4 isoform X1 [K05678; EC 7.6.2.8]
CD320 (106844473): CD320 antigen [K06734]
MMAA (106829166): GTPase [K07588; EC 3.6.5.-]
106822363: peroxiredoxin-1 [K13279; EC 1.11.1.24]
PRDX1 (106826140): peroxiredoxin-1 [K13279; EC 1.11.1.24]
CBLIF (106844397): gastric intrinsic factor [K14615]
LMBRD1 (106831821): LMBR1 domain-containing protein 1 [K14617]
MMACHC (106826139): cyanocobalamin reductase / alkylcobalamin dealkylase isoform X1 [K14618; EC 1.16.1.6, 2.5.1.151]
TCN2 (106827034): transcobalamin-2 [K14619]
HCFC1 (106825608): host cell factor 1 isoform X1 [K14966]
ZNF143 (106833107): zinc finger protein 143 isoform X1 [K20828]
ZNF76 (106834564): zinc finger protein 76 isoform X1 [K20828]
THAP11 (106822505): THAP domain-containing protein 11 [K23211]
TCN1 (106844396): transcobalamin-1 [K25741]
MMADHC (106825092): cobalamin trafficking protein CblD [K26006]
